A KEGG organism pathway
Organism: Taeniopygia guttata (zebra finch) (Eukaryotes > Animals > Birds > Passeriformes)
Genes are placed on KEGG's reference pathway by orthology. The organism may not use every step.

## Reaction sequence 1
Step 1: L-Glutamate => gamma-L-Glutamyl-L-cysteine. ATP + L-Glutamate + L-Cysteine <=> ADP + Orthophosphate + gamma-L-Glutamyl-L-cysteine (R00894, EC 6.3.2.2). Catalysed by glutamate---cysteine ligase catalytic subunit: GCLC (100218278); glutamate---cysteine ligase regulatory subunit: GCLM (100231189).
Step 2: gamma-L-Glutamyl-L-cysteine => Glutathione. ATP + gamma-L-Glutamyl-L-cysteine + Glycine <=> ADP + Orthophosphate + Glutathione (R00497, EC 6.3.2.3). Catalysed by glutathione synthase: GSS (100227805).

## Further reactions
  gamma-L-Glutamyl-L-cysteine => L-Cysteine + 5-Oxoproline. gamma-L-Glutamyl-L-cysteine <=> 5-Oxoproline + L-Cysteine (R02743, EC 4.3.2.9). Catalysed by gamma-glutamylcyclotransferase: GGCT (100190607).
  NADPH + Glutathione disulfide => NADP+ + Glutathione. 2 Glutathione + NADP+ <=> Glutathione disulfide + NADPH + H+ (R00115, EC 1.8.1.7). Catalysed by glutathione reductase (NADPH): GSR (100223269).
  Glutathione => Glutathione disulfide. Hydrogen peroxide + 2 Glutathione <=> Glutathione disulfide + 2 H2O (R00274, EC 1.11.1.9). Catalysed by glutathione peroxidase: GPX1 (100190660), GPX7 (100225543), GPX3 (100231009), GPX8 (100232574), GPX2 (105759328).
  Glutathione => Cys-Gly + L-Glutamate. Glutathione + H2O <=> Cys-Gly + L-Glutamate (R00494, EC 3.4.19.13). Catalysed by gamma-glutamyltranspeptidase / glutathione hydrolase: GGT7 (100224250); gamma-glutamyltranspeptidase / glutathione hydrolase / leukotriene-C4 hydrolase: GGT1 (100219009), GGT5 (100228598).
  Cys-Gly => Glycine + L-Cysteine. Cys-Gly + H2O <=> L-Cysteine + Glycine (R00899, EC 3.4.11.1, 3.4.11.2). Catalysed by aminopeptidase N: ANPEP (115496726); cytosol aminopeptidase: LAP3 (100226657).
  Glutathione + L-Amino acid => (5-L-Glutamyl)-L-amino acid + Cys-Gly. Glutathione + L-Amino acid <=> Cys-Gly + (5-L-Glutamyl)-L-amino acid (R01262, EC 2.3.2.2). Catalysed by gamma-glutamyltranspeptidase / glutathione hydrolase: GGT7; gamma-glutamyltranspeptidase / glutathione hydrolase / leukotriene-C4 hydrolase: GGT1, GGT5.
  (5-L-Glutamyl)-L-amino acid <=> 5-Oxoproline + L-Amino acid (R03749, EC 4.3.2.9). Catalysed by gamma-glutamylcyclotransferase: GGCT.
  Glutathione => Glutathione disulfide. Insulin + 2 Glutathione <=> Reduced insulin + Glutathione disulfide (R02824, EC 1.8.4.2). Catalysed by protein-disulfide reductase (glutathione): KTI12 (100225061), TXNDC12 (115490553).
  Glutathione => Glutathione disulfide. Lipid hydroperoxide + 2 Glutathione <=> Lipid + Glutathione disulfide + 2 H2O (R03167, EC 1.11.1.12). Catalysed by phospholipid-hydroperoxide glutathione peroxidase: GPX4 (100190423).
  RX + Glutathione => R-S-Glutathione. RX + Glutathione <=> Halide + R-S-Glutathione (R03522, EC 2.5.1.18). Catalysed by glutathione S-transferase: 100190204, MGST1 (100190322), 100190440, MGST3 (100190664), 100218258, 100219265, 100222749, 100228612, 100232469, MGST2 (105759187), 115490593, 115490595; prostaglandin-H2 D-isomerase / glutathione transferase: HPGDS (100224496); glutathione S-transferase kappa 1: GSTK1 (100224064); glutathione transferase: LANCL1 (100218552).
  R-S-Glutathione => R-S-Cysteinylglycine + L-Glutamate. R-S-Glutathione + H2O <=> R-S-Cysteinylglycine + L-Glutamate (R03916, EC 2.3.2.2). Catalysed by gamma-glutamyltranspeptidase / glutathione hydrolase: GGT7; gamma-glutamyltranspeptidase / glutathione hydrolase / leukotriene-C4 hydrolase: GGT1, GGT5.
  R-S-Cysteinylglycine => S-Substituted L-cysteine + Glycine. R-S-Cysteinylglycine + H2O <=> S-Substituted L-cysteine + Glycine (R04951, EC 3.4.11.1, 3.4.11.2). Catalysed by aminopeptidase N: ANPEP; cytosol aminopeptidase: LAP3.
  S-Substituted L-cysteine + Acetyl-CoA => S-Substituted N-acetyl-L-cysteine. Acetyl-CoA + S-Substituted L-cysteine <=> CoA + S-Substituted N-acetyl-L-cysteine (R04950, EC 2.3.1.80). Catalysed by N-acetyltransferase 8: NAT8 (115494848).
  Glutathione => Glutathione disulfide. Protein dithiol + Glutathione disulfide <=> Protein disulfide + 2 Glutathione (R03915, EC 1.8.4.2). Catalysed by protein-disulfide reductase (glutathione): KTI12, TXNDC12.
  Glutathione <=> Cys-Gly + 5-Oxoproline (R11861, EC 4.3.2.7). Catalysed by glutathione-specific gamma-glutamylcyclotransferase: CHAC1 (100219118), CHAC2 (100221898).
  Glutathione => Glutathione disulfide. 2 Glutathione + ROOH <=> Glutathione disulfide + H2O + ROH (R12578, EC 1.11.1.27). Catalysed by peroxiredoxin 6: PRDX6 (100190549).
  Spermidine => Spermine. S-Adenosylmethioninamine + Spermidine <=> 5'-Methylthioadenosine + Spermine (R02869, EC 2.5.1.22). Catalysed by spermine synthase: SMS (100228014).
  Tryparedoxin => Tryparedoxin disulfide. 2'-Deoxyribonucleoside diphosphate + Tryparedoxin disulfide + H2O <=> Ribonucleoside diphosphate + Tryparedoxin (R08363, EC 1.17.4.1). Catalysed by ribonucleoside-diphosphate reductase subunit M1: RRM1 (115497664); ribonucleoside-diphosphate reductase subunit M2: RRM2 (100231721), RRM2B (100231760).
  Trypanothione => Trypanothione disulfide. 2'-Deoxyribonucleoside diphosphate + Trypanothione disulfide + H2O <=> Ribonucleoside diphosphate + Trypanothione (R08364, EC 1.17.4.1). Catalysed by ribonucleoside-diphosphate reductase subunit M1: RRM1; ribonucleoside-diphosphate reductase subunit M2: RRM2, RRM2B.
  NADP+ => NADPH. Isocitrate + NADP+ <=> 2-Oxoglutarate + CO2 + NADPH + H+ (R00267, EC 1.1.1.42). Catalysed by isocitrate dehydrogenase: IDH1 (100220748), IDH2 (115496732).
  NADP+ => NADPH. 6-Phospho-D-gluconate + NADP+ <=> D-Ribulose 5-phosphate + CO2 + NADPH + H+ (R01528, EC 1.1.1.44). Catalysed by 6-phosphogluconate dehydrogenase: PGD (100534626).
  NADP+ => NADPH. beta-D-Glucose 6-phosphate + NADP+ <=> D-Glucono-1,5-lactone 6-phosphate + NADPH + H+ (R02736, EC 1.1.1.363, 1.1.1.49). Catalysed by glucose-6-phosphate 1-dehydrogenase: G6PD (115492063).
  L-Ornithine => Putrescine. L-Ornithine <=> Putrescine + CO2 (R00670, EC 4.1.1.17). Catalysed by ornithine decarboxylase: ODC1 (100229742).
  Putrescine => Spermidine. S-Adenosylmethioninamine + Putrescine <=> 5'-Methylthioadenosine + Spermidine (R01920, EC 2.5.1.16). Catalysed by spermidine synthase: SRM (100225454).
  Cadaverine => Aminopropylcadaverine. S-Adenosylmethioninamine + Cadaverine <=> 5'-Methylthioadenosine + Aminopropylcadaverine (R08359, EC 2.5.1.16). Catalysed by spermidine synthase: SRM.

This pathway is Glutathione metabolism - Taeniopygia guttata (zebra finch).
KEGG pathway tgu00480
Class: Metabolism > Metabolism of other amino acids

## Modules complete in this genome
  Glutathione biosynthesis, glutamate => glutathione (M00118)
